Transport in unclassified Prevotella (metagenomic species pangenome msp_0137)
Subsystem of Gut microbiome atlas model msp_0137, a genome-scale metabolic model of unclassified Prevotella (metagenomic species pangenome msp_0137). It holds 159 reactions.
The model file names no subsystems; reactions are grouped by the subsystem or pathway that their identifiers have in BiGG, VMH, KEGG or MetaCyc, so a group may be only a fragment of its pathway.

reaction | equation | compartment | EC | gene rule | PMID
t_Cl | Cl- [boundary] <-> Cl- [cytosol] | several | - | - | -
t_Sulfate | Sulfate [boundary] <-> Sulfate [cytosol] | several | - | - | -
t_Cu2+ | Cu2+ [boundary] <-> Cu2+ [cytosol] | several | - | - | -
t_Mg | Mg [boundary] <-> Mg [cytosol] | several | - | - | -
t_Ca2+ | Ca2+ [boundary] <-> Ca2+ [cytosol] | several | - | - | -
t_NH3 | NH3 [boundary] <-> NH3 [cytosol] | several | - | - | -
t_H2O | H2O [boundary] <-> H2O [cytosol] | several | - | - | -
t_Biomass | Biomass [boundary] <-> Biomass [cytosol] | several | - | - | -
t_Butyrate | Butyrate [boundary] <-> Butyrate [cytosol] | several | - | - | -
t_D-Lactate | D-Lactate [boundary] <-> D-Lactate [cytosol] | several | - | - | -
t_Ethanol | Ethanol [boundary] <-> Ethanol [cytosol] | several | - | - | -
t_Formate | Formate [boundary] <-> Formate [cytosol] | several | - | - | -
t_H2 | H2 [boundary] <-> H2 [cytosol] | several | - | - | -
t_L-Lactate | L-Lactate [boundary] <-> L-Lactate [cytosol] | several | - | - | -
t_Nitrite | Nitrite [boundary] <-> Nitrite [cytosol] | several | - | - | -
t_Phosphate | Phosphate [boundary] <-> Phosphate [cytosol] | several | - | - | -
t_Propionate | Propionate [boundary] <-> Propionate [cytosol] | several | - | - | -
t_O2 | O2 [boundary] <-> O2 [cytosol] | several | - | - | -
t_D-Glucose | D-Glucose [boundary] <-> D-Glucose [cytosol] | several | - | - | -
t_CO2 | CO2 [boundary] <-> CO2 [cytosol] | several | - | - | -
t_Acetate | Acetate [boundary] <-> Acetate [cytosol] | several | - | - | -
t_Succinate | Succinate [boundary] <-> Succinate [cytosol] | several | - | - | -
t_(S,S)-2,3-Butanediol | (S,S)-2,3-Butanediol [boundary] <-> (S,S)-2,3-Butanediol [cytosol] | several | - | - | -
t_H2S | H2S [boundary] <-> H2S [cytosol] | several | - | - | -
t_Fe2 | Fe2+ [boundary] <-> Fe2+ [cytosol] | several | - | - | -
t_fe3 | fe3 [boundary] <-> fe3 [cytosol] | several | - | - | -
t_Acetaldehyde | Acetaldehyde [boundary] <-> Acetaldehyde [cytosol] | several | - | - | -
t_Adenosine | Adenosine [boundary] <-> Adenosine [cytosol] | several | - | - | -
t_AMP | AMP [boundary] <-> AMP [cytosol] | several | - | - | -
t_Amylotriose | Amylotriose [boundary] <-> Amylotriose [cytosol] | several | - | - | -
t_BIOT | BIOT [boundary] <-> BIOT [cytosol] | several | - | - | -
t_Choline | Choline [boundary] <-> Choline [cytosol] | several | - | - | -
t_Cytidine | Cytidine [boundary] <-> Cytidine [cytosol] | several | - | - | -
t_Cytosine | Cytosine [boundary] <-> Cytosine [cytosol] | several | - | - | -
t_DAlanine | D-Alanine [boundary] <-> D-Alanine [cytosol] | several | - | - | -
t_Deoxyadenosine | Deoxyadenosine [boundary] <-> Deoxyadenosine [cytosol] | several | - | - | -
t_Deoxycytidine | Deoxycytidine [boundary] <-> Deoxycytidine [cytosol] | several | - | - | -
t_Deoxyguanosine | Deoxyguanosine [boundary] <-> Deoxyguanosine [cytosol] | several | - | - | -
t_Deoxyinosine | Deoxyinosine [boundary] <-> Deoxyinosine [cytosol] | several | - | - | -
t_Deoxyuridine | Deoxyuridine [boundary] <-> Deoxyuridine [cytosol] | several | - | - | -
t_DRibose | D-Ribose [boundary] <-> D-Ribose [cytosol] | several | - | - | -
t_DSerine | D-Serine [boundary] <-> D-Serine [cytosol] | several | - | - | -
t_Glycerol | Glycerol [boundary] <-> Glycerol [cytosol] | several | - | - | -
t_GSH | GSH [boundary] <-> GSH [cytosol] | several | - | - | -
t_Guanine | Guanine [boundary] <-> Guanine [cytosol] | several | - | - | -
t_H2S2O3 | H2S2O3 [boundary] <-> H2S2O3 [cytosol] | several | - | - | -
t_Heme | Heme [boundary] <-> Heme [cytosol] | several | - | - | -
t_Homocysteine | Homocysteine [boundary] <-> Homocysteine [cytosol] | several | - | - | -
t_HYXN | HYXN [boundary] <-> HYXN [cytosol] | several | - | - | -
t_Inosine | Inosine [boundary] <-> Inosine [cytosol] | several | - | - | -
t_LACT | LACT [boundary] <-> LACT [cytosol] | several | - | - | -
t_LAlanine | L-Alanine [boundary] <-> L-Alanine [cytosol] | several | - | - | -
t_LArabinose | L-Arabinose [boundary] <-> L-Arabinose [cytosol] | several | - | - | -
t_LArginine | L-Arginine [boundary] <-> L-Arginine [cytosol] | several | - | - | -
t_LAsparagine | L-Asparagine [boundary] <-> L-Asparagine [cytosol] | several | - | - | -
t_LAspartate | L-Aspartate [boundary] <-> L-Aspartate [cytosol] | several | - | - | -
t_LCysteine | L-Cysteine [boundary] <-> L-Cysteine [cytosol] | several | - | - | -
t_LGlutamate | L-Glutamate [boundary] <-> L-Glutamate [cytosol] | several | - | - | -
t_LGlutamine | L-Glutamine [boundary] <-> L-Glutamine [cytosol] | several | - | - | -
t_LHistidine | L-Histidine [boundary] <-> L-Histidine [cytosol] | several | - | - | -
t_LInositol | L-Inositol [boundary] <-> L-Inositol [cytosol] | several | - | - | -
t_LIsoleucine | L-Isoleucine [boundary] <-> L-Isoleucine [cytosol] | several | - | - | -
t_LLeucine | L-Leucine [boundary] <-> L-Leucine [cytosol] | several | - | - | -
t_LLysine | L-Lysine [boundary] <-> L-Lysine [cytosol] | several | - | - | -
t_LMethionine | L-Methionine [boundary] <-> L-Methionine [cytosol] | several | - | - | -
t_LPhenylalanine | L-Phenylalanine [boundary] <-> L-Phenylalanine [cytosol] | several | - | - | -
t_LThreonine | L-Threonine [boundary] <-> L-Threonine [cytosol] | several | - | - | -
t_LTryptophan | L-Tryptophan [boundary] <-> L-Tryptophan [cytosol] | several | - | - | -
t_LTyrosine | L-Tyrosine [boundary] <-> L-Tyrosine [cytosol] | several | - | - | -
t_LValine | L-Valine [boundary] <-> L-Valine [cytosol] | several | - | - | -
t_Maltose | Maltose [boundary] <-> Maltose [cytosol] | several | - | - | -
t_Niacin | Niacin [boundary] <-> Niacin [cytosol] | several | - | - | -
t_Ornithine | Ornithine [boundary] <-> Ornithine [cytosol] | several | - | - | -
t_PPi | PPi [boundary] <-> PPi [cytosol] | several | - | - | -
t_Pyridoxol | Pyridoxol [boundary] <-> Pyridoxol [cytosol] | several | - | - | -
t_XAN | XAN [boundary] <-> XAN [cytosol] | several | - | - | -
t_1,3Propanediol | 1,3-Propanediol [boundary] <-> 1,3-Propanediol [cytosol] | several | - | - | -
t_5Deoxyadenosine | 5'-Deoxyadenosine [boundary] <-> 5'-Deoxyadenosine [cytosol] | several | - | - | -
t_Acetoacetate | Acetoacetate [boundary] <-> Acetoacetate [cytosol] | several | - | - | -
t_BET | BET [boundary] <-> BET [cytosol] | several | - | - | -
t_Calomide | Calomide [boundary] <-> Calomide [cytosol] | several | - | - | -
t_Cbl | Cbl [boundary] <-> Cbl [cytosol] | several | - | - | -
t_Citrate | Citrate [boundary] <-> Citrate [cytosol] | several | - | - | -
t_CysGly | Cys-Gly [boundary] <-> Cys-Gly [cytosol] | several | - | - | -
t_Glycine | Glycine [boundary] <-> Glycine [cytosol] | several | - | - | -
t_Glycolaldehyde | Glycolaldehyde [boundary] <-> Glycolaldehyde [cytosol] | several | - | - | -
t_LProline | L-Proline [boundary] <-> L-Proline [cytosol] | several | - | - | -
t_Maltohexaose | Maltohexaose [boundary] <-> Maltohexaose [cytosol] | several | - | - | -
t_Methanol | Methanol [boundary] <-> Methanol [cytosol] | several | - | - | -
t_NAcetylDglucosamine | N-Acetyl-D-glucosamine [boundary] <-> N-Acetyl-D-glucosamine [cytosol] | several | - | - | -
t_PM | PM [boundary] <-> PM [cytosol] | several | - | - | -
t_Putrescine | Putrescine [boundary] <-> Putrescine [cytosol] | several | - | - | -
t_Pyridoxal | Pyridoxal [boundary] <-> Pyridoxal [cytosol] | several | - | - | -
t_Riboflavin | Riboflavin [boundary] <-> Riboflavin [cytosol] | several | - | - | -
t_Sorbitol | Sorbitol [boundary] <-> Sorbitol [cytosol] | several | - | - | -
t_Spermidine | Spermidine [boundary] <-> Spermidine [cytosol] | several | - | - | -
t_Sucrose | Sucrose [boundary] <-> Sucrose [cytosol] | several | - | - | -
t_Taurine | Taurine [boundary] <-> Taurine [cytosol] | several | - | - | -
t_Thiamin | Thiamin [boundary] <-> Thiamin [cytosol] | several | - | - | -
t_Uracil | Uracil [boundary] <-> Uracil [cytosol] | several | - | - | -
t_Uridine | Uridine [boundary] <-> Uridine [cytosol] | several | - | - | -
t_Mn2+ | Mn2+ [boundary] <-> Mn2+ [cytosol] | several | - | - | -
t_Fumarate | Fumarate [boundary] <-> Fumarate [cytosol] | several | - | - | -
t_Oxidized glutathione | Oxidized glutathione [boundary] <-> Oxidized glutathione [cytosol] | several | - | - | -
t_Adenine | Adenine [boundary] <-> Adenine [cytosol] | several | - | - | -
t_Nicotinamide | Nicotinamide [boundary] <-> Nicotinamide [cytosol] | several | - | - | -
t_4-Hydroxybenzoate | 4-Hydroxybenzoate [boundary] <-> 4-Hydroxybenzoate [cytosol] | several | - | - | -
t_Co2+ | Co2+ [boundary] <-> Co2+ [cytosol] | several | - | - | -
t_D-Glutamate | D-Glutamate [boundary] <-> D-Glutamate [cytosol] | several | - | - | -
t_Nitrate | Nitrate [boundary] <-> Nitrate [cytosol] | several | - | - | -
t_Chorismate | Chorismate [boundary] <-> Chorismate [cytosol] | several | - | - | -
t_Folate | Folate [boundary] <-> Folate [cytosol] | several | - | - | -
t_N-Acetyl-D-mannosamine | N-Acetyl-D-mannosamine [boundary] <-> N-Acetyl-D-mannosamine [cytosol] | several | - | - | -
t_Siroheme | Siroheme [boundary] <-> Siroheme [cytosol] | several | - | - | -
t_Selenate | Selenate [boundary] <-> Selenate [cytosol] | several | - | - | -
t_Menaquinone 7 | Menaquinone 7 [boundary] <-> Menaquinone 7 [cytosol] | several | - | - | -
rxn13727: NADH dehydrogenase (menaquinone-7 & 4 protons) | NADH [cytosol] + 5 H+ [cytosol] + Menaquinone 7 [cytosol] -> NAD [cytosol] + mql7 [cytosol] + 4 H+ [extracellularC] | several | 1.6.5.3 | - | -
rxn12665: NADH dehydrogenase (Menaquinone 7 & 2 protons) | NADH [cytosol] + 3 H+ [cytosol] + Menaquinone 7 [cytosol] -> NAD [cytosol] + mql7 [cytosol] + 2 H+ [extracellularC] | several | - | - | -
t_2-Demethylmenaquinone 8 | 2-Demethylmenaquinone 8 [boundary] <-> 2-Demethylmenaquinone 8 [cytosol] | several | - | - | -
rxn08974: NADH dehydrogenase (demethylmenaquinone-8 & 3 protons) (periplasm) | NADH [cytosol] + 2-Demethylmenaquinone 8 [cytosol] + H+ [extracellularC] -> NAD [cytosol] + 2-Demethylmenaquinol 8 [cytosol] | several | 1.6.5.3 | - | -
rxn10124: NADH dehydrogenase (demethylmenaquinone-8 & 2.8 protons) | NADH [cytosol] + 3.8 H+ [cytosol] + 2-Demethylmenaquinone 8 [cytosol] -> NAD [cytosol] + 2-Demethylmenaquinol 8 [cytosol] + 2.8 H+ [extracellularC] | several | 1.6.5.3 | - | -
t_Menaquinone 8 | Menaquinone 8 [boundary] <-> Menaquinone 8 [cytosol] | several | - | - | -
rxn08973: NADH dehydrogenase (menaquinone-8 & 3 protons) (periplasm) | NADH [cytosol] + 4 H+ [cytosol] + Menaquinone 8 [cytosol] -> NAD [cytosol] + Menaquinol 8 [cytosol] + 3 H+ [extracellularC] | several | 1.6.5.3 | - | -
rxn10123: NADH dehydrogenase (menaquinone-8 & 2 protons) | NADH [cytosol] + 3 H+ [cytosol] + Menaquinone 8 [cytosol] -> NAD [cytosol] + Menaquinol 8 [cytosol] + 2 H+ [extracellularC] | several | 1.6.5.3 | - | -
t_Ubiquinone-8 | Ubiquinone-8 [boundary] <-> Ubiquinone-8 [cytosol] | several | - | - | -
t_2-Oxobutyrate | 2-Oxobutyrate [boundary] <-> 2-Oxobutyrate [cytosol] | several | - | - | -
t_3MOP | 3MOP [boundary] <-> 3MOP [cytosol] | several | - | - | -
t_ABEE | ABEE [boundary] <-> ABEE [cytosol] | several | - | - | -
t_Neu5Ac | Neu5Ac [boundary] <-> Neu5Ac [cytosol] | several | - | - | -
t_Glycerol-3-phosphate | Glycerol-3-phosphate [boundary] <-> Glycerol-3-phosphate [cytosol] | several | - | - | -
t_H+ | H+ [boundary] <-> H+ [cytosol] | several | - | - | -
t_indol | indol [boundary] <-> indol [cytosol] | several | - | - | -
t_Nicotinamide ribonucleotide | Nicotinamide ribonucleotide [boundary] <-> Nicotinamide ribonucleotide [cytosol] | several | - | - | -
t_PAN | PAN [boundary] <-> PAN [cytosol] | several | - | - | -
t_Pyridoxal phosphate | Pyridoxal phosphate [boundary] <-> Pyridoxal phosphate [cytosol] | several | - | - | -
t_Zn2+ | Zn2+ [boundary] <-> Zn2+ [cytosol] | several | - | - | -
t_1,2-Diacyl-sn-glycerol dioctadecanoyl | 1,2-Diacyl-sn-glycerol dioctadecanoyl [boundary] <-> 1,2-Diacyl-sn-glycerol dioctadecanoyl [cytosol] | several | - | - | -
t_meso-2,6-Diaminopimelate | meso-2,6-Diaminopimelate [boundary] <-> meso-2,6-Diaminopimelate [cytosol] | several | - | - | -
t_L-Serine | L-Serine [boundary] <-> L-Serine [cytosol] | several | - | - | -
t_D-Fructose | D-Fructose [boundary] <-> D-Fructose [cytosol] | several | - | - | -
t_D-Mannose | D-Mannose [boundary] <-> D-Mannose [cytosol] | several | - | - | -
t_L-Rhamnose | L-Rhamnose [boundary] <-> L-Rhamnose [cytosol] | several | - | - | -
t_beta D-Galactose | beta D-Galactose [boundary] <-> beta D-Galactose [cytosol] | several | - | - | -
t_L-Fucose | L-Fucose [boundary] <-> L-Fucose [cytosol] | several | - | - | -
t_Arabinan | Arabinan [boundary] <-> Arabinan [cytosol] | several | - | - | -
t_Starch | Starch [boundary] <-> Starch [cytosol] | several | - | - | -
t_octanoate | octanoate [boundary] <-> octanoate [cytosol] | several | - | - | -
t_Melibiose | Melibiose [boundary] <-> Melibiose [cytosol] | several | - | - | -
t_Amylose | Amylose [boundary] <-> Amylose [cytosol] | several | - | - | -
t_Raffinose_Melitose | Melitose [boundary] <-> Melitose [cytosol] | several | - | - | -
t_Isovaleric_acid | Isovaleric acid [boundary] <-> Isovaleric acid [cytosol] | several | - | - | -
t_H2O2 | H2O2 [boundary] <-> H2O2 [cytosol] | several | - | - | -
rxn08972: NADH dehydrogenase (ubiquinone-8 & 3 protons) (periplasm) | NADH [cytosol] + 4 H+ [cytosol] + Ubiquinone-8 [cytosol] -> NAD [cytosol] + Ubiquinol-8 [cytosol] + 3 H+ [extracellularC] | several | 1.6.5.3 | - | -
rxn06111: NADH:ubiquinone oxidoreductase | QH2 [cytosol] -> Q [cytosol] + 2 H+ [extracellularC] | several | 1.6.5.3, 1.6.99.3 | - | -
rxn13726: NADH dehydrogenase (ubiquinone-8 & 4 protons) | NADH [cytosol] + 5 H+ [cytosol] + Ubiquinone-8 [cytosol] -> NAD [cytosol] + Ubiquinol-8 [cytosol] + 4 H+ [extracellularC] | several | 1.6.5.3 | - | -
rxn13729: NADH dehydrogenase (methylmenaquinone-7 & 4 protons) | NADH [cytosol] + 5 H+ [cytosol] + methylmenaquinone 7 [cytosol] -> NAD [cytosol] + methymenaquinol 7 [cytosol] + 4 H+ [extracellularC] | several | 1.6.5.3 | - | -
rxn09694: ATPase, cytosolic | H2O [cytosol] + ATP [cytosol] -> ADP [cytosol] + Phosphate [cytosol] + H+ [extracellularC] | several | 3.6.3.6 | - | -
rxn10122: NADH dehydrogenase (ubiquinone-8 & 3.5 protons) | NADH [cytosol] + 4.5 H+ [cytosol] + Ubiquinone-8 [cytosol] -> NAD [cytosol] + Ubiquinol-8 [cytosol] + 3.5 H+ [extracellularC] | several | 1.6.5.3 | - | -
t_Sulfite | Sulfite [boundary] <-> Sulfite [cytosol] | several | - | - | -